# Photosynthesis > photophosphorylation > photosystem II > photosynthetic acclimation > thylakoid grana stacking

Organism: Lolium perenne
Source: MapMan bin assignment (PLAZA 5.0)

Photosynthesis > photophosphorylation > photosystem II > photosynthetic acclimation > thylakoid grana stacking > regulatory factor (RIQ) (2):
V3.Lp_chr3_0G16128, V3.Lp_chr5_0G3476

Photosynthesis > photophosphorylation > photosystem II > photosynthetic acclimation > thylakoid grana stacking > regulatory factor (CURT) (4):
V3.Lp_chr1_0G10362, V3.Lp_chr5_0G14606, V3.Lp_chr6_0G15306, V3.Lp_chr7_0.1G2758

Identifier: 1.1.1.5.4
Parent bin: Photosynthesis > photophosphorylation > photosystem II > photosynthetic acclimation
Child terms with annotated genes: Photosynthesis > photophosphorylation > photosystem II > photosynthetic acclimation > thylakoid grana stacking > regulatory factor (RIQ) (2); Photosynthesis > photophosphorylation > photosystem II > photosynthetic acclimation > thylakoid grana stacking > regulatory factor (CURT) (4)
